Vitamins and Cofactor Biosynthesis in Microterricola viridarii ERGS5 02
Subsystem of EMBL GEMs Microterricola viridarii ERGS5 02, a genome-scale metabolic model of Microterricola viridarii ERGS5 02. It holds 3 reactions and 3 genes.
The model file names no subsystems; reactions are grouped by the subsystem or pathway that their identifiers have in BiGG, VMH, KEGG or MetaCyc, so a group may be only a fragment of its pathway.

reaction | equation | compartment | EC | gene rule | PMID
MECDPDH4: 2C-methyl-D-erythritol 2,4 cyclodiphosphate dehydratase | 2-C-methyl-D-erythritol 2,4-cyclodiphosphate + H+ + Ferredoxin (reduced form 4:2) => 1-hydroxy-2-methyl-2-(E)-butenyl 4-diphosphate + H2O + Ferredoxin (oxidized form 4:2) | cytosol | - | WP_067228113.1 | -
PPNCL: Phosphopantothenate-cysteine ligase | D-4'-Phosphopantothenate + CTP + L-Cysteine => N-((R)-4-Phosphopantothenoyl)-L-cysteine + CDP + H+ + Phosphate | cytosol | 6.3.2.5 | WP_067227053.1 | -
PPPGO4: Protoporphyrinogen oxidase (anaerobic, FAD) | 3 Flavin adenine dinucleotide oxidized + Protoporphyrinogen IX => 3 Flavin adenine dinucleotide reduced + Protoporphyrin | cytosol | - | WP_067229883.1 | -